Pathway: ABC transporters - Dreissena polymorpha (zebra mussel)
KEGG pathway dpol02010
Organism: Dreissena polymorpha (zebra mussel) (Eukaryotes > Animals > other Protostomes > Mollusks)
Genes are placed on KEGG's reference pathway by orthology. The organism may not use every step.
Class: Environmental Information Processing > Membrane transport

Genes
127831602: LOW QUALITY PROTEIN: phospholipid-transporting ATPase ABCA1-like [K05641]
127880794: phospholipid-transporting ATPase ABCA1-like isoform X1 [K05641]
127850449: ATP-binding cassette sub-family A member 2-like isoform X1 [K05642]
127837342: ATP-binding cassette sub-family A member 2-like [K05642]
127868632: phospholipid-transporting ATPase ABCA3-like isoform X1 [K05643]
127880581: phospholipid-transporting ATPase ABCA3-like [K05643]
127844756: cholesterol transporter ABCA5-like [K05648]
127876064: ABC-type organic anion transporter ABCA8B-like isoform X1 [K05648]
127872748: ATP-binding cassette sub-family B member 10, mitochondrial-like isoform X1 [K05657]
127869038: ATP-dependent translocase ABCB1-like isoform X1 [K05658; EC 7.6.2.2]
127855203: ATP-dependent translocase ABCB1-like [K05658; EC 7.6.2.2]
127855204: ATP-dependent translocase ABCB1-like [K05658; EC 7.6.2.2]
127874685: ATP-dependent translocase ABCB1-like isoform X1 [K05658; EC 7.6.2.2]
127876259: LOW QUALITY PROTEIN: phosphatidylcholine translocator ABCB4-like [K05658; EC 7.6.2.2]
127855133: ATP-binding cassette sub-family B member 6-like [K05661]
127856410: ATP-binding cassette sub-family B member 6-like [K05661]
127850661: iron-sulfur clusters transporter ABCB7, mitochondrial-like [K05662]
127851523: iron-sulfur clusters transporter ABCB7, mitochondrial-like [K05662]
127869834: multidrug resistance-associated protein 1-like [K05665; EC 7.6.2.3]
127880966: multidrug resistance-associated protein 1-like isoform X1 [K05665; EC 7.6.2.3]
127865753: multidrug resistance-associated protein 1-like isoform X1 [K05667]
127869803: multidrug resistance-associated protein 1-like [K05667]
127859849: multidrug resistance-associated protein 1-like isoform X1 [K05667]
127880676: multidrug resistance-associated protein 1-like isoform X1 [K05667]
127833973: LOW QUALITY PROTEIN: ATP-binding cassette sub-family C member 4-like [K05673]
127835370: ATP-binding cassette sub-family C member 4-like isoform X1 [K05673]
127835371: ATP-binding cassette sub-family C member 4-like isoform X1 [K05673]
127833431: ATP-binding cassette sub-family C member 5-like isoform X1 [K05668]
127877822: ATP-binding cassette sub-family C member 5-like [K05668]
127847409: ATP-binding cassette sub-family C member 10-like isoform X1 [K05674]
127848695: ATP-binding cassette sub-family C member 10-like [K05674]
127875001: ATP-binding cassette sub-family C member 10-like isoform X1 [K05674]
127850349: ATP-binding cassette sub-family C member 9-like isoform X1 [K05033]
127865085: ATP-binding cassette sub-family D member 1-like [K05676; EC 7.6.2.4]
127874203: ATP-binding cassette sub-family D member 3-like isoform X1 [K05677; EC 7.6.2.4]
127873327: lysosomal cobalamin transporter ABCD4-like isoform X1 [K05678; EC 7.6.2.8]
127881546: ATP-binding cassette sub-family G member 4-like isoform X1 [K05679]
127880873: ATP-binding cassette sub-family G member 1-like isoform X1 [K05679]
127868405: broad substrate specificity ATP-binding cassette transporter ABCG2-like isoform X1 [K05681]
127870861: uncharacterized protein LOC127870861 isoform X1 [K05681]
127871196: uncharacterized protein LOC127871196 [K05681]
127834288: uncharacterized protein LOC127834288 isoform X1 [K05681]
127871770: ATP-binding cassette sub-family G member 5-like isoform X1 [K05683]
127871772: ATP-binding cassette sub-family G member 5-like [K05683]
127871892: ATP-binding cassette sub-family G member 5-like isoform X1 [K05683]
127872656: ATP-binding cassette sub-family G member 5-like [K05683]
127871769: ATP-binding cassette sub-family G member 8-like isoform X1 [K05684]
127871891: ATP-binding cassette sub-family G member 8-like isoform X1 [K05684]
